L-proline degradation into L-glutamate in Labilibaculum manganireducens

Class: Amino-acid degradation. Proteins placed by automatic annotation (unreviewed entries).

Sub-pathway: L-glutamate from L-proline
Step 1 of 2: proline dehydrogenase (EC 1.5.5.2). Genes: BZG01_02595 (A0A2N3IFW5)
  L-proline + a quinone = (S)-1-pyrroline-5-carboxylate + a quinol + H(+) [RHEA:23784]
Step 2 of 2: L-glutamate gamma-semialdehyde dehydrogenase (EC 1.2.1.88). Genes: BZG01_02615 (A0A2N3IG19)
  L-glutamate 5-semialdehyde + NAD(+) + H2O = L-glutamate + NADH + 2 H(+) [RHEA:30235]
